Protein assembly in Phascolarctos cinereus
Subsystem of 38626 (GEMsforTrophicLevels), a genome-scale metabolic model of Phascolarctos cinereus. It holds 23 reactions and 14 genes.

1. HMR_5151
   1827 ATP + 13 glycyl-tRNA(gly) + 1828 H2O + 63 L-alanyl-tRNA(ala) + 27 L-arginyl-tRNA(arg) + 17 L-asparaginyl-tRNA(asn) + 36 L-aspartyl-tRNA(asp) + 35 L-cysteinyl-tRNA(cys) + 20 L-glutaminyl-tRNA(gln) + 62 L-glutamyl-tRNA(glu) + 16 L-histidyl-tRNA(his) + 9 L-isoleucyl-tRNA(ile) + 64 L-leucyl-tRNA(leu) + 60 L-lysyl-tRNA(lys) + 7 L-methionyl-tRNA(met) + 35 L-phenylalanyl-tRNA(phe) + 24 L-prolyl-tRNA(pro) + 28 L-seryl-tRNA(ser) + 29 L-threonyl-tRNA(thr) + 2 L-tryptophanyl-tRNA(trp) + 19 L-tyrosyl-tRNA(tyr) + 43 L-valyl-tRNA(val) -> 1827 ADP + albumin + 2425 H+ + 1827 Pi + 63 tRNA(ala) + 27 tRNA(arg) + 17 tRNA(asn) + 36 tRNA(asp) + 35 tRNA(cys) + 20 tRNA(gln) + 62 tRNA(glu) + 13 tRNA(gly) + 16 tRNA(his) + 9 tRNA(ile) + 64 tRNA(leu) + 60 tRNA(lys) + 7 tRNA(met) + 35 tRNA(phe) + 24 tRNA(pro) + 28 tRNA(ser) + 29 tRNA(thr) + 2 tRNA(trp) + 19 tRNA(tyr) + 43 tRNA(val)  (cytosol)
   Genes: ENSPCIG00000033122 or ENSPCIG00000036005 or ENSPCIG00000036517 or LOC110209798

2. HMR_5152
   1269 ATP + 16 glycyl-tRNA(gly) + 1270 H2O + 34 L-alanyl-tRNA(ala) + 16 L-arginyl-tRNA(arg) + 19 L-asparaginyl-tRNA(asn) + 25 L-aspartyl-tRNA(asp) + 3 L-cysteinyl-tRNA(cys) + 17 L-glutaminyl-tRNA(gln) + 29 L-glutamyl-tRNA(glu) + 9 L-histidyl-tRNA(his) + 20 L-isoleucyl-tRNA(ile) + 59 L-leucyl-tRNA(leu) + 26 L-lysyl-tRNA(lys) + 14 L-methionyl-tRNA(met) + 25 L-phenylalanyl-tRNA(phe) + 16 L-prolyl-tRNA(pro) + 30 L-seryl-tRNA(ser) + 29 L-threonyl-tRNA(thr) + 3 L-tryptophanyl-tRNA(trp) + 9 L-tyrosyl-tRNA(tyr) + 24 L-valyl-tRNA(val) -> 1269 ADP + antichymotrypsin + 1680 H+ + 1269 Pi + 34 tRNA(ala) + 16 tRNA(arg) + 19 tRNA(asn) + 25 tRNA(asp) + 3 tRNA(cys) + 17 tRNA(gln) + 29 tRNA(glu) + 16 tRNA(gly) + 9 tRNA(his) + 20 tRNA(ile) + 59 tRNA(leu) + 26 tRNA(lys) + 14 tRNA(met) + 25 tRNA(phe) + 16 tRNA(pro) + 30 tRNA(ser) + 29 tRNA(thr) + 3 tRNA(trp) + 9 tRNA(tyr) + 24 tRNA(val)  (cytosol)
   Genes: LOC110220921

3. HMR_5153
   1254 ATP + 24 glycyl-tRNA(gly) + 1255 H2O + 26 L-alanyl-tRNA(ala) + 7 L-arginyl-tRNA(arg) + 19 L-asparaginyl-tRNA(asn) + 24 L-aspartyl-tRNA(asp) + 3 L-cysteinyl-tRNA(cys) + 18 L-glutaminyl-tRNA(gln) + 32 L-glutamyl-tRNA(glu) + 13 L-histidyl-tRNA(his) + 20 L-isoleucyl-tRNA(ile) + 51 L-leucyl-tRNA(leu) + 34 L-lysyl-tRNA(lys) + 10 L-methionyl-tRNA(met) + 27 L-phenylalanyl-tRNA(phe) + 19 L-prolyl-tRNA(pro) + 25 L-seryl-tRNA(ser) + 30 L-threonyl-tRNA(thr) + 3 L-tryptophanyl-tRNA(trp) + 6 L-tyrosyl-tRNA(tyr) + 27 L-valyl-tRNA(val) -> 1254 ADP + antitrypsin + 1657 H+ + 1254 Pi + 26 tRNA(ala) + 7 tRNA(arg) + 19 tRNA(asn) + 24 tRNA(asp) + 3 tRNA(cys) + 18 tRNA(gln) + 32 tRNA(glu) + 24 tRNA(gly) + 13 tRNA(his) + 20 tRNA(ile) + 51 tRNA(leu) + 34 tRNA(lys) + 10 tRNA(met) + 27 tRNA(phe) + 19 tRNA(pro) + 25 tRNA(ser) + 30 tRNA(thr) + 3 tRNA(trp) + 6 tRNA(tyr) + 27 tRNA(val)  (cytosol)
   Genes: LOC110220791

4. HMR_5154
   13683 ATP + 207 glycyl-tRNA(gly) + 13684 H2O + 275 L-alanyl-tRNA(ala) + 150 L-arginyl-tRNA(arg) + 247 L-asparaginyl-tRNA(asn) + 233 L-aspartyl-tRNA(asp) + 25 L-cysteinyl-tRNA(cys) + 230 L-glutaminyl-tRNA(gln) + 298 L-glutamyl-tRNA(glu) + 115 L-histidyl-tRNA(his) + 285 L-isoleucyl-tRNA(ile) + 533 L-leucyl-tRNA(leu) + 357 L-lysyl-tRNA(lys) + 79 L-methionyl-tRNA(met) + 224 L-phenylalanyl-tRNA(phe) + 171 L-prolyl-tRNA(pro) + 392 L-seryl-tRNA(ser) + 300 L-threonyl-tRNA(thr) + 37 L-tryptophanyl-tRNA(trp) + 151 L-tyrosyl-tRNA(tyr) + 252 L-valyl-tRNA(val) -> 13683 ADP + apoB100 + 18220 H+ + 13683 Pi + 275 tRNA(ala) + 150 tRNA(arg) + 247 tRNA(asn) + 233 tRNA(asp) + 25 tRNA(cys) + 230 tRNA(gln) + 298 tRNA(glu) + 207 tRNA(gly) + 115 tRNA(his) + 285 tRNA(ile) + 533 tRNA(leu) + 357 tRNA(lys) + 79 tRNA(met) + 224 tRNA(phe) + 171 tRNA(pro) + 392 tRNA(ser) + 300 tRNA(thr) + 37 tRNA(trp) + 151 tRNA(tyr) + 252 tRNA(val)  (cytosol)
   Genes: APOB

5. HMR_5155
   372 ATP + 6 glycyl-tRNA(gly) + 373 H2O + 11 L-alanyl-tRNA(ala) + 9 L-arginyl-tRNA(arg) + L-asparaginyl-tRNA(asn) + 8 L-aspartyl-tRNA(asp) + 2 L-cysteinyl-tRNA(cys) + 7 L-glutaminyl-tRNA(gln) + 5 L-glutamyl-tRNA(glu) + L-histidyl-tRNA(his) + 4 L-isoleucyl-tRNA(ile) + 20 L-leucyl-tRNA(leu) + 4 L-lysyl-tRNA(lys) + 5 L-methionyl-tRNA(met) + 3 L-phenylalanyl-tRNA(phe) + 9 L-prolyl-tRNA(pro) + 8 L-seryl-tRNA(ser) + 6 L-threonyl-tRNA(thr) + 4 L-tyrosyl-tRNA(tyr) + 11 L-valyl-tRNA(val) -> 372 ADP + apo-[ACP] + 496 H+ + 372 Pi + 11 tRNA(ala) + 9 tRNA(arg) + tRNA(asn) + 8 tRNA(asp) + 2 tRNA(cys) + 7 tRNA(gln) + 5 tRNA(glu) + 6 tRNA(gly) + tRNA(his) + 4 tRNA(ile) + 20 tRNA(leu) + 4 tRNA(lys) + 5 tRNA(met) + 3 tRNA(phe) + 9 tRNA(pro) + 8 tRNA(ser) + 6 tRNA(thr) + 4 tRNA(tyr) + 11 tRNA(val)  (cytosol)

6. HMR_5156
   261 ATP + 3 glycyl-tRNA(gly) + 262 H2O + 3 L-alanyl-tRNA(ala) + L-arginyl-tRNA(arg) + L-asparaginyl-tRNA(asn) + 13 L-aspartyl-tRNA(asp) + L-cysteinyl-tRNA(cys) + 3 L-glutaminyl-tRNA(gln) + 9 L-glutamyl-tRNA(glu) + L-histidyl-tRNA(his) + 8 L-isoleucyl-tRNA(ile) + 10 L-leucyl-tRNA(leu) + 7 L-lysyl-tRNA(lys) + 5 L-methionyl-tRNA(met) + 3 L-phenylalanyl-tRNA(phe) + 5 L-prolyl-tRNA(pro) + 3 L-seryl-tRNA(ser) + L-threonyl-tRNA(thr) + 4 L-tyrosyl-tRNA(tyr) + 6 L-valyl-tRNA(val) -> 261 ADP + 334 H+ + mitoApo-[ACP] + 261 Pi + 3 tRNA(ala) + tRNA(arg) + tRNA(asn) + 13 tRNA(asp) + tRNA(cys) + 3 tRNA(gln) + 9 tRNA(glu) + 3 tRNA(gly) + tRNA(his) + 8 tRNA(ile) + 10 tRNA(leu) + 7 tRNA(lys) + 5 tRNA(met) + 3 tRNA(phe) + 5 tRNA(pro) + 3 tRNA(ser) + tRNA(thr) + 4 tRNA(tyr) + 6 tRNA(val)  (cytosol)

7. HMR_5158
   303 ATP + 5 glycyl-tRNA(gly) + 304 H2O + 7 L-alanyl-tRNA(ala) + 2 L-arginyl-tRNA(arg) + L-asparaginyl-tRNA(asn) + 4 L-aspartyl-tRNA(asp) + 8 L-glutaminyl-tRNA(gln) + 8 L-glutamyl-tRNA(glu) + L-isoleucyl-tRNA(ile) + 15 L-leucyl-tRNA(leu) + 6 L-lysyl-tRNA(lys) + 3 L-methionyl-tRNA(met) + 4 L-phenylalanyl-tRNA(phe) + 5 L-prolyl-tRNA(pro) + 9 L-seryl-tRNA(ser) + 10 L-threonyl-tRNA(thr) + L-tryptophanyl-tRNA(trp) + 5 L-tyrosyl-tRNA(tyr) + 7 L-valyl-tRNA(val) -> 303 ADP + apoC2 + 400 H+ + 303 Pi + 7 tRNA(ala) + 2 tRNA(arg) + tRNA(asn) + 4 tRNA(asp) + 8 tRNA(gln) + 8 tRNA(glu) + 5 tRNA(gly) + tRNA(ile) + 15 tRNA(leu) + 6 tRNA(lys) + 3 tRNA(met) + 4 tRNA(phe) + 5 tRNA(pro) + 9 tRNA(ser) + 10 tRNA(thr) + tRNA(trp) + 5 tRNA(tyr) + 7 tRNA(val)  (cytosol)
   Genes: ENSPCIG00000022899

8. HMR_5159
   297 ATP + 3 glycyl-tRNA(gly) + 298 H2O + 15 L-alanyl-tRNA(ala) + 4 L-arginyl-tRNA(arg) + 7 L-aspartyl-tRNA(asp) + 6 L-glutaminyl-tRNA(gln) + 5 L-glutamyl-tRNA(glu) + L-histidyl-tRNA(his) + 11 L-leucyl-tRNA(leu) + 6 L-lysyl-tRNA(lys) + 3 L-methionyl-tRNA(met) + 4 L-phenylalanyl-tRNA(phe) + 3 L-prolyl-tRNA(pro) + 12 L-seryl-tRNA(ser) + 5 L-threonyl-tRNA(thr) + 3 L-tryptophanyl-tRNA(trp) + 2 L-tyrosyl-tRNA(tyr) + 9 L-valyl-tRNA(val) -> 297 ADP + apoC3 + 394 H+ + 297 Pi + 15 tRNA(ala) + 4 tRNA(arg) + 7 tRNA(asp) + 6 tRNA(gln) + 5 tRNA(glu) + 3 tRNA(gly) + tRNA(his) + 11 tRNA(leu) + 6 tRNA(lys) + 3 tRNA(met) + 4 tRNA(phe) + 3 tRNA(pro) + 12 tRNA(ser) + 5 tRNA(thr) + 3 tRNA(trp) + 2 tRNA(tyr) + 9 tRNA(val)  (cytosol)
   Genes: APOC3

9. HMR_5160
   8022 ATP + 262 glycyl-tRNA(gly) + 8023 H2O + 134 L-alanyl-tRNA(ala) + 134 L-arginyl-tRNA(arg) + 138 L-asparaginyl-tRNA(asn) + 176 L-aspartyl-tRNA(asp) + 48 L-cysteinyl-tRNA(cys) + 110 L-glutaminyl-tRNA(gln) + 186 L-glutamyl-tRNA(glu) + 62 L-histidyl-tRNA(his) + 104 L-isoleucyl-tRNA(ile) + 166 L-leucyl-tRNA(leu) + 154 L-lysyl-tRNA(lys) + 48 L-methionyl-tRNA(met) + 98 L-phenylalanyl-tRNA(phe) + 114 L-prolyl-tRNA(pro) + 278 L-seryl-tRNA(ser) + 182 L-threonyl-tRNA(thr) + 60 L-tryptophanyl-tRNA(trp) + 98 L-tyrosyl-tRNA(tyr) + 122 L-valyl-tRNA(val) -> 8022 ADP + fibrinogen + 10622 H+ + 8022 Pi + 134 tRNA(ala) + 134 tRNA(arg) + 138 tRNA(asn) + 176 tRNA(asp) + 48 tRNA(cys) + 110 tRNA(gln) + 186 tRNA(glu) + 262 tRNA(gly) + 62 tRNA(his) + 104 tRNA(ile) + 166 tRNA(leu) + 154 tRNA(lys) + 48 tRNA(met) + 98 tRNA(phe) + 114 tRNA(pro) + 278 tRNA(ser) + 182 tRNA(thr) + 60 tRNA(trp) + 98 tRNA(tyr) + 122 tRNA(val)  (cytosol)
   Genes: FGA

10. HMR_5161
   1218 ATP + 31 glycyl-tRNA(gly) + 1219 H2O + 30 L-alanyl-tRNA(ala) + 9 L-arginyl-tRNA(arg) + 21 L-asparaginyl-tRNA(asn) + 25 L-aspartyl-tRNA(asp) + 12 L-cysteinyl-tRNA(cys) + 17 L-glutaminyl-tRNA(gln) + 25 L-glutamyl-tRNA(glu) + 13 L-histidyl-tRNA(his) + 18 L-isoleucyl-tRNA(ile) + 31 L-leucyl-tRNA(leu) + 35 L-lysyl-tRNA(lys) + 5 L-methionyl-tRNA(met) + 8 L-phenylalanyl-tRNA(phe) + 21 L-prolyl-tRNA(pro) + 18 L-seryl-tRNA(ser) + 22 L-threonyl-tRNA(thr) + 8 L-tryptophanyl-tRNA(trp) + 21 L-tyrosyl-tRNA(tyr) + 36 L-valyl-tRNA(val) -> 1218 ADP + 1618 H+ + haptoglobin + 1218 Pi + 30 tRNA(ala) + 9 tRNA(arg) + 21 tRNA(asn) + 25 tRNA(asp) + 12 tRNA(cys) + 17 tRNA(gln) + 25 tRNA(glu) + 31 tRNA(gly) + 13 tRNA(his) + 18 tRNA(ile) + 31 tRNA(leu) + 35 tRNA(lys) + 5 tRNA(met) + 8 tRNA(phe) + 21 tRNA(pro) + 18 tRNA(ser) + 22 tRNA(thr) + 8 tRNA(trp) + 21 tRNA(tyr) + 36 tRNA(val)  (cytosol)

11. HMR_5162
   2430 ATP + 62 glycyl-tRNA(gly) + 2431 H2O + 37 L-alanyl-tRNA(ala) + 42 L-arginyl-tRNA(arg) + 40 L-asparaginyl-tRNA(asn) + 36 L-aspartyl-tRNA(asp) + 48 L-cysteinyl-tRNA(cys) + 31 L-glutaminyl-tRNA(gln) + 56 L-glutamyl-tRNA(glu) + 24 L-histidyl-tRNA(his) + 22 L-isoleucyl-tRNA(ile) + 48 L-leucyl-tRNA(leu) + 49 L-lysyl-tRNA(lys) + 11 L-methionyl-tRNA(met) + 21 L-phenylalanyl-tRNA(phe) + 69 L-prolyl-tRNA(pro) + 56 L-seryl-tRNA(ser) + 61 L-threonyl-tRNA(thr) + 19 L-tryptophanyl-tRNA(trp) + 30 L-tyrosyl-tRNA(tyr) + 48 L-valyl-tRNA(val) -> 2430 ADP + 3239 H+ + 2430 Pi + plasminogen + 37 tRNA(ala) + 42 tRNA(arg) + 40 tRNA(asn) + 36 tRNA(asp) + 48 tRNA(cys) + 31 tRNA(gln) + 56 tRNA(glu) + 62 tRNA(gly) + 24 tRNA(his) + 22 tRNA(ile) + 48 tRNA(leu) + 49 tRNA(lys) + 11 tRNA(met) + 21 tRNA(phe) + 69 tRNA(pro) + 56 tRNA(ser) + 61 tRNA(thr) + 19 tRNA(trp) + 30 tRNA(tyr) + 48 tRNA(val)  (cytosol)
   Genes: PLG

12. HMR_5164
   2094 ATP + 52 glycyl-tRNA(gly) + 2095 H2O + 61 L-alanyl-tRNA(ala) + 27 L-arginyl-tRNA(arg) + 34 L-asparaginyl-tRNA(asn) + 45 L-aspartyl-tRNA(asp) + 40 L-cysteinyl-tRNA(cys) + 17 L-glutaminyl-tRNA(gln) + 42 L-glutamyl-tRNA(glu) + 19 L-histidyl-tRNA(his) + 15 L-isoleucyl-tRNA(ile) + 65 L-leucyl-tRNA(leu) + 58 L-lysyl-tRNA(lys) + 10 L-methionyl-tRNA(met) + 28 L-phenylalanyl-tRNA(phe) + 32 L-prolyl-tRNA(pro) + 41 L-seryl-tRNA(ser) + 30 L-threonyl-tRNA(thr) + 8 L-tryptophanyl-tRNA(trp) + 26 L-tyrosyl-tRNA(tyr) + 48 L-valyl-tRNA(val) -> [apotransferin] + 2094 ADP + 2790 H+ + 2094 Pi + 61 tRNA(ala) + 27 tRNA(arg) + 34 tRNA(asn) + 45 tRNA(asp) + 40 tRNA(cys) + 17 tRNA(gln) + 42 tRNA(glu) + 52 tRNA(gly) + 19 tRNA(his) + 15 tRNA(ile) + 65 tRNA(leu) + 58 tRNA(lys) + 10 tRNA(met) + 28 tRNA(phe) + 32 tRNA(pro) + 41 tRNA(ser) + 30 tRNA(thr) + 8 tRNA(trp) + 26 tRNA(tyr) + 48 tRNA(val)  (cytosol)
   Genes: TFRC

13. HMR_5165
   951 ATP + 18 glycyl-tRNA(gly) + 952 H2O + 39 L-alanyl-tRNA(ala) + 34 L-arginyl-tRNA(arg) + L-asparaginyl-tRNA(asn) + 11 L-aspartyl-tRNA(asp) + 2 L-cysteinyl-tRNA(cys) + 32 L-glutaminyl-tRNA(gln) + 40 L-glutamyl-tRNA(glu) + 2 L-histidyl-tRNA(his) + 2 L-isoleucyl-tRNA(ile) + 41 L-leucyl-tRNA(leu) + 13 L-lysyl-tRNA(lys) + 8 L-methionyl-tRNA(met) + 4 L-phenylalanyl-tRNA(phe) + 8 L-prolyl-tRNA(pro) + 14 L-seryl-tRNA(ser) + 12 L-threonyl-tRNA(thr) + 8 L-tryptophanyl-tRNA(trp) + 4 L-tyrosyl-tRNA(tyr) + 24 L-valyl-tRNA(val) -> 951 ADP + apoE + 1264 H+ + 951 Pi + 39 tRNA(ala) + 34 tRNA(arg) + tRNA(asn) + 11 tRNA(asp) + 2 tRNA(cys) + 32 tRNA(gln) + 40 tRNA(glu) + 18 tRNA(gly) + 2 tRNA(his) + 2 tRNA(ile) + 41 tRNA(leu) + 13 tRNA(lys) + 8 tRNA(met) + 4 tRNA(phe) + 8 tRNA(pro) + 14 tRNA(ser) + 12 tRNA(thr) + 8 tRNA(trp) + 4 tRNA(tyr) + 24 tRNA(val)  (cytosol)
   Genes: APOE

14. HMR_5166, EC 3.4.24.19
   801 ATP + 11 glycyl-tRNA(gly) + 802 H2O + 23 L-alanyl-tRNA(ala) + 17 L-arginyl-tRNA(arg) + 5 L-asparaginyl-tRNA(asn) + 16 L-aspartyl-tRNA(asp) + 19 L-glutaminyl-tRNA(gln) + 30 L-glutamyl-tRNA(glu) + 6 L-histidyl-tRNA(his) + 41 L-leucyl-tRNA(leu) + 22 L-lysyl-tRNA(lys) + 4 L-methionyl-tRNA(met) + 8 L-phenylalanyl-tRNA(phe) + 10 L-prolyl-tRNA(pro) + 16 L-seryl-tRNA(ser) + 12 L-threonyl-tRNA(thr) + 5 L-tryptophanyl-tRNA(trp) + 7 L-tyrosyl-tRNA(tyr) + 15 L-valyl-tRNA(val) -> 801 ADP + apoA1 + 1061 H+ + 801 Pi + 23 tRNA(ala) + 17 tRNA(arg) + 5 tRNA(asn) + 16 tRNA(asp) + 19 tRNA(gln) + 30 tRNA(glu) + 11 tRNA(gly) + 6 tRNA(his) + 41 tRNA(leu) + 22 tRNA(lys) + 4 tRNA(met) + 8 tRNA(phe) + 10 tRNA(pro) + 16 tRNA(ser) + 12 tRNA(thr) + 5 tRNA(trp) + 7 tRNA(tyr) + 15 tRNA(val)  (cytosol)
   Genes: BMP1

15. HMR_5167
   315 ATP + 5 glycyl-tRNA(gly) + 316 H2O + 8 L-alanyl-tRNA(ala) + 3 L-asparaginyl-tRNA(asn) + 7 L-aspartyl-tRNA(asp) + 5 L-cysteinyl-tRNA(cys) + 5 L-glutaminyl-tRNA(gln) + 10 L-glutamyl-tRNA(glu) + L-histidyl-tRNA(his) + 4 L-isoleucyl-tRNA(ile) + 6 L-leucyl-tRNA(leu) + 12 L-lysyl-tRNA(lys) + 3 L-methionyl-tRNA(met) + 9 L-phenylalanyl-tRNA(phe) + 3 L-prolyl-tRNA(pro) + 7 L-seryl-tRNA(ser) + 4 L-threonyl-tRNA(thr) + L-tryptophanyl-tRNA(trp) + L-tyrosyl-tRNA(tyr) + 11 L-valyl-tRNA(val) -> 315 ADP + 415 H+ + 315 Pi + thioredoxin + 8 tRNA(ala) + 3 tRNA(asn) + 7 tRNA(asp) + 5 tRNA(cys) + 5 tRNA(gln) + 10 tRNA(glu) + 5 tRNA(gly) + tRNA(his) + 4 tRNA(ile) + 6 tRNA(leu) + 12 tRNA(lys) + 3 tRNA(met) + 9 tRNA(phe) + 3 tRNA(pro) + 7 tRNA(ser) + 4 tRNA(thr) + tRNA(trp) + tRNA(tyr) + 11 tRNA(val)  (cytosol)
   Evidence: PMID 14702039, 15164053, 16097034, 1874447, 1998498, 2176490, 2785919, 3170595

16. HMR_5168
   498 ATP + 10 glycyl-tRNA(gly) + 499 H2O + 11 L-alanyl-tRNA(ala) + 9 L-arginyl-tRNA(arg) + 4 L-asparaginyl-tRNA(asn) + 12 L-aspartyl-tRNA(asp) + 3 L-cysteinyl-tRNA(cys) + 10 L-glutaminyl-tRNA(gln) + 6 L-glutamyl-tRNA(glu) + 3 L-histidyl-tRNA(his) + 9 L-isoleucyl-tRNA(ile) + 15 L-leucyl-tRNA(leu) + 11 L-lysyl-tRNA(lys) + 4 L-methionyl-tRNA(met) + 6 L-phenylalanyl-tRNA(phe) + 12 L-prolyl-tRNA(pro) + 8 L-seryl-tRNA(ser) + 12 L-threonyl-tRNA(thr) + 2 L-tryptophanyl-tRNA(trp) + 2 L-tyrosyl-tRNA(tyr) + 17 L-valyl-tRNA(val) -> 498 ADP + 666 H+ + mitothioredoxin + 498 Pi + 11 tRNA(ala) + 9 tRNA(arg) + 4 tRNA(asn) + 12 tRNA(asp) + 3 tRNA(cys) + 10 tRNA(gln) + 6 tRNA(glu) + 10 tRNA(gly) + 3 tRNA(his) + 9 tRNA(ile) + 15 tRNA(leu) + 11 tRNA(lys) + 4 tRNA(met) + 6 tRNA(phe) + 12 tRNA(pro) + 8 tRNA(ser) + 12 tRNA(thr) + 2 tRNA(trp) + 2 tRNA(tyr) + 17 tRNA(val)  (cytosol)
   Evidence: PMID 10591208, 12032145, 12080052, 15461802, 15489334, 16195549

17. HMR_5169
   855 ATP + 21 glycyl-tRNA(gly) + 856 H2O + 21 L-alanyl-tRNA(ala) + 20 L-arginyl-tRNA(arg) + 11 L-asparaginyl-tRNA(asn) + 10 L-aspartyl-tRNA(asp) + 5 L-cysteinyl-tRNA(cys) + 17 L-glutaminyl-tRNA(gln) + 22 L-glutamyl-tRNA(glu) + 6 L-histidyl-tRNA(his) + 10 L-isoleucyl-tRNA(ile) + 31 L-leucyl-tRNA(leu) + 19 L-lysyl-tRNA(lys) + 12 L-methionyl-tRNA(met) + 6 L-phenylalanyl-tRNA(phe) + 12 L-prolyl-tRNA(pro) + 20 L-seryl-tRNA(ser) + 12 L-threonyl-tRNA(thr) + 5 L-tryptophanyl-tRNA(trp) + 4 L-tyrosyl-tRNA(tyr) + 21 L-valyl-tRNA(val) -> 855 ADP + 1147 H+ + 855 Pi + STAR + 21 tRNA(ala) + 20 tRNA(arg) + 11 tRNA(asn) + 10 tRNA(asp) + 5 tRNA(cys) + 17 tRNA(gln) + 22 tRNA(glu) + 21 tRNA(gly) + 6 tRNA(his) + 10 tRNA(ile) + 31 tRNA(leu) + 19 tRNA(lys) + 12 tRNA(met) + 6 tRNA(phe) + 12 tRNA(pro) + 20 tRNA(ser) + 12 tRNA(thr) + 5 tRNA(trp) + 4 tRNA(tyr) + 21 tRNA(val)  (cytosol)

18. HMR_5170
   579 ATP + 13 glycyl-tRNA(gly) + 580 H2O + 10 L-alanyl-tRNA(ala) + 4 L-arginyl-tRNA(arg) + 3 L-asparaginyl-tRNA(asn) + 9 L-aspartyl-tRNA(asp) + 8 L-cysteinyl-tRNA(cys) + 4 L-glutaminyl-tRNA(gln) + 11 L-glutamyl-tRNA(glu) + 3 L-histidyl-tRNA(his) + 12 L-isoleucyl-tRNA(ile) + 28 L-leucyl-tRNA(leu) + 11 L-lysyl-tRNA(lys) + 4 L-methionyl-tRNA(met) + 5 L-phenylalanyl-tRNA(phe) + 19 L-prolyl-tRNA(pro) + 20 L-seryl-tRNA(ser) + 10 L-threonyl-tRNA(thr) + 3 L-tryptophanyl-tRNA(trp) + 4 L-tyrosyl-tRNA(tyr) + 12 L-valyl-tRNA(val) -> 579 ADP + GM2A + 767 H+ + 579 Pi + 10 tRNA(ala) + 4 tRNA(arg) + 3 tRNA(asn) + 9 tRNA(asp) + 8 tRNA(cys) + 4 tRNA(gln) + 11 tRNA(glu) + 13 tRNA(gly) + 3 tRNA(his) + 12 tRNA(ile) + 28 tRNA(leu) + 11 tRNA(lys) + 4 tRNA(met) + 5 tRNA(phe) + 19 tRNA(pro) + 20 tRNA(ser) + 10 tRNA(thr) + 3 tRNA(trp) + 4 tRNA(tyr) + 12 tRNA(val)  (cytosol)

19. HMR_5171
   975 ATP + 28 glycyl-tRNA(gly) + 976 H2O + 38 L-alanyl-tRNA(ala) + 23 L-arginyl-tRNA(arg) + 5 L-asparaginyl-tRNA(asn) + 14 L-aspartyl-tRNA(asp) + 6 L-cysteinyl-tRNA(cys) + 7 L-glutaminyl-tRNA(gln) + 15 L-glutamyl-tRNA(glu) + 10 L-histidyl-tRNA(his) + 6 L-isoleucyl-tRNA(ile) + 37 L-leucyl-tRNA(leu) + 14 L-lysyl-tRNA(lys) + 14 L-methionyl-tRNA(met) + 10 L-phenylalanyl-tRNA(phe) + 26 L-prolyl-tRNA(pro) + 25 L-seryl-tRNA(ser) + 10 L-threonyl-tRNA(thr) + 3 L-tryptophanyl-tRNA(trp) + 14 L-tyrosyl-tRNA(tyr) + 20 L-valyl-tRNA(val) -> 975 ADP + apocytochrome-C + 1308 H+ + 975 Pi + 38 tRNA(ala) + 23 tRNA(arg) + 5 tRNA(asn) + 14 tRNA(asp) + 6 tRNA(cys) + 7 tRNA(gln) + 15 tRNA(glu) + 28 tRNA(gly) + 10 tRNA(his) + 6 tRNA(ile) + 37 tRNA(leu) + 14 tRNA(lys) + 14 tRNA(met) + 10 tRNA(phe) + 26 tRNA(pro) + 25 tRNA(ser) + 10 tRNA(thr) + 3 tRNA(trp) + 14 tRNA(tyr) + 20 tRNA(val)  (cytosol)

20. HMR_5172
   1050 ATP + 18 glycyl-tRNA(gly) + 1051 H2O + 22 L-alanyl-tRNA(ala) + 12 L-arginyl-tRNA(arg) + 12 L-asparaginyl-tRNA(asn) + 26 L-aspartyl-tRNA(asp) + 6 L-cysteinyl-tRNA(cys) + 14 L-glutaminyl-tRNA(gln) + 15 L-glutamyl-tRNA(glu) + 9 L-histidyl-tRNA(his) + 12 L-isoleucyl-tRNA(ile) + 39 L-leucyl-tRNA(leu) + 18 L-lysyl-tRNA(lys) + 8 L-methionyl-tRNA(met) + 20 L-phenylalanyl-tRNA(phe) + 15 L-prolyl-tRNA(pro) + 31 L-seryl-tRNA(ser) + 25 L-threonyl-tRNA(thr) + 7 L-tryptophanyl-tRNA(trp) + 13 L-tyrosyl-tRNA(tyr) + 28 L-valyl-tRNA(val) -> 1050 ADP + glycogenin + 1389 H+ + 1050 Pi + 22 tRNA(ala) + 12 tRNA(arg) + 12 tRNA(asn) + 26 tRNA(asp) + 6 tRNA(cys) + 14 tRNA(gln) + 15 tRNA(glu) + 18 tRNA(gly) + 9 tRNA(his) + 12 tRNA(ile) + 39 tRNA(leu) + 18 tRNA(lys) + 8 tRNA(met) + 20 tRNA(phe) + 15 tRNA(pro) + 31 tRNA(ser) + 25 tRNA(thr) + 7 tRNA(trp) + 13 tRNA(tyr) + 28 tRNA(val)  (cytosol)
   Evidence: PMID 10395894, 10721716, 15489334, 8602861, 8661012

21. HMR_5173
   1404 ATP + 28 glycyl-tRNA(gly) + 1405 H2O + 31 L-alanyl-tRNA(ala) + 19 L-arginyl-tRNA(arg) + 19 L-asparaginyl-tRNA(asn) + 27 L-aspartyl-tRNA(asp) + 19 L-cysteinyl-tRNA(cys) + 16 L-glutaminyl-tRNA(gln) + 34 L-glutamyl-tRNA(glu) + 13 L-histidyl-tRNA(his) + 29 L-isoleucyl-tRNA(ile) + 47 L-leucyl-tRNA(leu) + 33 L-lysyl-tRNA(lys) + 15 L-methionyl-tRNA(met) + 22 L-phenylalanyl-tRNA(phe) + 20 L-prolyl-tRNA(pro) + 37 L-seryl-tRNA(ser) + 18 L-threonyl-tRNA(thr) + 14 L-tyrosyl-tRNA(tyr) + 27 L-valyl-tRNA(val) -> 1404 ADP + 1863 H+ + 1404 Pi + PPARA + 31 tRNA(ala) + 19 tRNA(arg) + 19 tRNA(asn) + 27 tRNA(asp) + 19 tRNA(cys) + 16 tRNA(gln) + 34 tRNA(glu) + 28 tRNA(gly) + 13 tRNA(his) + 29 tRNA(ile) + 47 tRNA(leu) + 33 tRNA(lys) + 15 tRNA(met) + 22 tRNA(phe) + 20 tRNA(pro) + 37 tRNA(ser) + 18 tRNA(thr) + 14 tRNA(tyr) + 27 tRNA(val)  (cytosol)

22. HMR_5174
   1425 ATP + 32 glycyl-tRNA(gly) + 1426 H2O + 34 L-alanyl-tRNA(ala) + 22 L-arginyl-tRNA(arg) + 20 L-asparaginyl-tRNA(asn) + 22 L-aspartyl-tRNA(asp) + 10 L-cysteinyl-tRNA(cys) + 13 L-glutaminyl-tRNA(gln) + 31 L-glutamyl-tRNA(glu) + 16 L-histidyl-tRNA(his) + 25 L-isoleucyl-tRNA(ile) + 38 L-leucyl-tRNA(leu) + 35 L-lysyl-tRNA(lys) + 7 L-methionyl-tRNA(met) + 21 L-phenylalanyl-tRNA(phe) + 20 L-prolyl-tRNA(pro) + 43 L-seryl-tRNA(ser) + 25 L-threonyl-tRNA(thr) + 9 L-tryptophanyl-tRNA(trp) + 17 L-tyrosyl-tRNA(tyr) + 35 L-valyl-tRNA(val) -> 1425 ADP + 1904 H+ + LPL + 1425 Pi + 34 tRNA(ala) + 22 tRNA(arg) + 20 tRNA(asn) + 22 tRNA(asp) + 10 tRNA(cys) + 13 tRNA(gln) + 31 tRNA(glu) + 32 tRNA(gly) + 16 tRNA(his) + 25 tRNA(ile) + 38 tRNA(leu) + 35 tRNA(lys) + 7 tRNA(met) + 21 tRNA(phe) + 20 tRNA(pro) + 43 tRNA(ser) + 25 tRNA(thr) + 9 tRNA(trp) + 17 tRNA(tyr) + 35 tRNA(val)  (cytosol)

23. PROTEIN BS
   0.6 alanine + 0.377 arginine + 0.2881 asparagine + 0.359 aspartate + 0.145 cysteine + 0.386 glutamate + 0.322 glutamine + 0.538 glycine + 0.143 histidine + 0.324 isoleucine + 0.564 leucine + 0.57 lysine + 0.138 methionine + 0.219 phenylalanine + 0.313 proline + 0.43 serine + 0.386 threonine + 0.044 tryptophan + 0.182 tyrosine + 0.416 valine -> [protein]  (cytosol)

Genes: ENSPCIG00000033122, ENSPCIG00000036005, ENSPCIG00000036517, LOC110209798, LOC110220921, LOC110220791, APOB, ENSPCIG00000022899, APOC3, FGA, PLG, TFRC, APOE, BMP1